A KEGG organism pathway
Organism: Haloimpatiens sporogenes (Prokaryotes > Bacteria > Clostridia > Haloimpatiens)
Derived from the reference map by orthology, which does not show that the pathway is active here.
Only part of this genome's gene assignments is listed here.

## Genes
  atpA (ACER0A_009980): F-type H+/Na+-transporting ATPase subunit alpha [K02111; EC 7.1.2.2, 7.2.2.1]
  atpD (ACER0A_009970): F-type H+/Na+-transporting ATPase subunit beta [K02112; EC 7.1.2.2, 7.2.2.1]
  ACER0A_006170: V-type ATP synthase subunit E [K02121]

Name of this pathway: Oxidative phosphorylation - Haloimpatiens sporogenes
KEGG pathway hspg00190
Class: Metabolism > Energy metabolism
